Organism: Mus musculus (translated from human by orthology)
Evidence: text mining, prediction, high-throughput screens or automatic expansion of pathway diagrams; not curated as such by hand

Text-mined or predicted regulation:
- E2f4 (Transcription factor E2F4) regulates transcription of [this gene product] [HTRIdb, PAZAR, DoRothEA confidence D; PMID 17531812]
- Transcription factors without a cited paper, each regulates transcription of [this gene product]: Bdp1, Foxa2, Gtf2b, Hnf4g, Hsf1, Maff, Polr3a, Ppargc1a, Rad21, Tcf4 [ENCODE-proximal]; Cebpa, Gata3, Stat1 [PAZAR, DoRothEA confidence D]; Cebpb, Ep300, Mafk [ENCODE-distal, ENCODE-proximal]; Ctcf [ENCODE-distal, ENCODE-proximal, PAZAR, DoRothEA confidence D]; Deaf1 [ReMap, DoRothEA confidence D]; E2f6, Jund, Max, Spi1, Tal1, Usf1 [ENCODE-distal]; Ets1 [PAZAR, ReMap, DoRothEA confidence B]; Fos [ENCODE-distal, PAZAR, DoRothEA confidence D]; Foxa1, Hnf4a [ENCODE-proximal, PAZAR, DoRothEA confidence D]; Gata2 [ENCODE-distal, HOCOMOCO, PAZAR, DoRothEA confidence C]; Srebf2, Tbp [ENCODE-proximal, ReMap, DoRothEA confidence D]

Target: Rnase4
Identifier: Q5UCA9